Organism: Rhodobacter capsulatus SB 1003, genome GCF_000021865.1 (Alphaproteobacteria); 11 of 14 orthologous groups of one pathway present.

- GlnS, Glutamyl-tRNA synthetase (COG0008; EC 6.1.1.17): RCAP_RS05700 (WP_013066878.1, 442 aa), RCAP_RS09740 (WP_013067684.1, 278 aa), RCAP_RS11675 (WP_013068072.1, 466 aa)
  tRNA(Glu) + L-glutamate + ATP = L-glutamyl-tRNA(Glu) + AMP + diphosphate
- HemL, Glutamate-1-semialdehyde aminotransferase (COG0001; EC 5.4.3.8): RCAP_RS01925 (WP_013066122.1, 456 aa)
  (S)-4-amino-5-oxopentanoate = 5-aminolevulinate
- HemB, Delta-aminolevulinic acid dehydratase (porphobilinogen synthase) (COG0113; EC 4.2.1.24): RCAP_RS08970 (WP_013067532.1, 332 aa)
  2 5-aminolevulinate = porphobilinogen + 2 H2O + H(+)
- HemC, Porphobilinogen deaminase (COG0181; EC 2.5.1.61): RCAP_RS05855 (WP_037091270.1, 314 aa)
  4 porphobilinogen + H2O = hydroxymethylbilane + 4 NH4(+)
- HemD, Uroporphyrinogen-III synthase (COG1587; EC 4.2.1.75): RCAP_RS17365 (WP_013069205.1, 232 aa)
  hydroxymethylbilane = uroporphyrinogen III + H2O
- HemE, Uroporphyrinogen-III decarboxylase (COG0407; EC 4.1.1.37): RCAP_RS05850 (WP_013066909.1, 344 aa)
  uroporphyrinogen III + 4 H(+) = coproporphyrinogen III + 4 CO2
- HemN, Coproporphyrinogen III oxidase, SAM-dependent (COG0635; EC 1.3.98.3): RCAP_RS00790 (WP_013065898.1, 460 aa), RCAP_RS12350 (WP_013068203.1, 451 aa), RCAP_RS17265 (WP_013069185.1, 385 aa)
  coproporphyrinogen III + 2 S-adenosyl-L-methionine = protoporphyrinogen IX + 2 5'-deoxyadenosine + 2 L-methionine + 2 CO2
- FldA, Protoporphyrinogen IX dehydrogenase (menaquionone) (COG0716; EC 1.3.5.3): RCAP_RS07040 (WP_013067145.1, 182 aa)
  protoporphyrinogen IX + 3 a quinone = protoporphyrin IX + 3 a quinol
- HemY, Protoporphyrinogen IX oxidase (COG1232; EC 1.3.3.4): RCAP_RS09645 (WP_013067664.1, 454 aa)
  protoporphyrinogen IX + 3 O2 = protoporphyrin IX + 3 H2O2
- HemJ, Protoporphyrinogen oxidase HemJ (COG1981; EC 1.3.99.-): RCAP_RS00330 (WP_013065813.1, 158 aa)
- HemH, Protoheme ferro-lyase (ferrochelatase) (COG0276; EC 4.99.1.1): RCAP_RS01015 (WP_013065942.1, 351 aa)
Not found in this genome: HemA (COG0373), HemF (COG0408), CysG2 (COG1648)

Pathway or system: Heme biosynthesis.
